Organism: Flavilitoribacter nigricans DSM 23189 = NBRC 102662. Proteins placed by automatic annotation (unreviewed entries).

Sub-pathway: ADP-L-glycero-beta-D-manno-heptose from D-glycero-beta-D-manno-heptose 7-phosphate
Step 4 of 4: ADP-glyceromanno-heptose 6-epimerase (EC 5.1.3.20). Genes: rfaD (CRP01_10340, A0A2D0NE88)
  ADP-D-glycero-beta-D-manno-heptose = ADP-L-glycero-beta-D-manno-heptose [RHEA:17577]

Pathway: ADP-L-glycero-beta-D-manno-heptose biosynthesis (nucleotide-sugar biosynthesis) in Flavilitoribacter nigricans DSM 23189 = NBRC 102662.
